Organism: Paramesorhizobium salinisoli. Proteins placed by automatic annotation (unreviewed entries).

Sub-pathway: D-ribose 5-phosphate from D-ribulose 5-phosphate (non-oxidative stage)
Step 1 of 1: ribose-5-phosphate isomerase (EC 5.3.1.6). Genes: rpiA (DUT91_00230, A0A368K7T6)
  aldehydo-D-ribose 5-phosphate = D-ribulose 5-phosphate [RHEA:14657]

Sub-pathway: D-glyceraldehyde 3-phosphate and beta-D-fructose 6-phosphate from D-ribose 5-phosphate and D-xylulose 5-phosphate (non-oxidative stage)
Step 2 of 3: transaldolase (EC 2.2.1.2). Genes: fsa (DUT91_10010, A0A368K6G6)
  D-sedoheptulose 7-phosphate + D-glyceraldehyde 3-phosphate = D-erythrose 4-phosphate + beta-D-fructose 6-phosphate [RHEA:17053]

Sub-pathway: D-ribulose 5-phosphate from D-glucose 6-phosphate (oxidative stage)
Step 1 of 3: glucose-6-phosphate dehydrogenase (NADP(+)) (EC 1.1.1.49); glucose-6-phosphate dehydrogenase [NAD(P)(+)] (EC 1.1.1.363). Genes: zwf (DUT91_03975, A0A368K623)
  D-glucose 6-phosphate + NADP(+) = 6-phospho-D-glucono-1,5-lactone + NADPH + H(+) [RHEA:15841]
Step 2 of 3: 6-phosphogluconolactonase (EC 3.1.1.31). Genes: pgl (DUT91_03980, A0A368K746)
  6-phospho-D-glucono-1,5-lactone + H2O = 6-phospho-D-gluconate + H(+) [RHEA:12556]
Step 3 of 3: phosphogluconate dehydrogenase (NADP(+)-dependent, decarboxylating) (EC 1.1.1.44). Genes: DUT91_11890 (A0A368K7B7)
  6-phospho-D-gluconate + NADP(+) = D-ribulose 5-phosphate + CO2 + NADPH [RHEA:10116]

Not placed at a step:
Other members. Genes: gnd (DUT91_15400, A0A368K2L3)

Pathway: pentose phosphate pathway (carbohydrate degradation) in Paramesorhizobium salinisoli.
